Organism: Solanum tuberosum
Source: MapMan bin assignment (Mercator4 v7, UniTato)

Genes assigned to this bin (2):
- Soltu.DM.02G031010
- Soltu.DM.02G009340

MapMan bin: RNA biosynthesis > DNA-binding transcriptional regulation > basic DNA-binding domain > basic helix-loop-helix (bHLH) domain > bHLH transcription factor *(P1R3)
Identifier: 14.5.1.2.31
Parent bin: RNA biosynthesis > DNA-binding transcriptional regulation > basic DNA-binding domain > basic helix-loop-helix (bHLH) domain
